S-adenosyl-L-methionine biosynthesis in Treponema succinifaciens DSM 2489

Class: Amino-acid biosynthesis. Proteins placed by automatic annotation (unreviewed entries).

Sub-pathway: S-adenosyl-L-methionine from L-methionine
Step 1 of 1: methionine adenosyltransferase (EC 2.5.1.6). Genes: metK (Tresu_2376, F2NXN3)
  L-methionine + ATP + H2O = S-adenosyl-L-methionine + phosphate + diphosphate [RHEA:21080]
